A KEGG organism pathway
Organism: Streptomyces fungicidicus (Prokaryotes > Bacteria > Actinomycetota > Streptomyces)
The steps and any description are KEGG's general ones. This genome's genes are matched to them by orthology.

Reactions:
* Anthranilate => Anthraniloyl-CoA. ATP + Anthranilate + CoA <=> AMP + Diphosphate + Anthraniloyl-CoA (R00982, EC 6.2.1.32). Catalysed by 2-aminobenzoate-CoA ligase: CNQ36_25195.
* Anthraniloyl-CoA => 2-Amino-5-oxocyclohex-1-enecarbonyl-CoA. Anthraniloyl-CoA + Oxygen + 2 NADH + 2 H+ <=> 2-Amino-5-oxocyclohex-1-enecarbonyl-CoA + H2O + 2 NAD+ (R03998, EC 1.14.13.40). Catalysed by anthraniloyl-CoA monooxygenase: CNQ36_25180.
* Anthraniloyl-CoA => 2-Amino-5-oxocyclohex-1-enecarbonyl-CoA. Anthraniloyl-CoA + Oxygen + 2 NADPH + 2 H+ <=> 2-Amino-5-oxocyclohex-1-enecarbonyl-CoA + H2O + 2 NADP+ (R03999, EC 1.14.13.40). Catalysed by anthraniloyl-CoA monooxygenase: CNQ36_25180.
* Benzoyl phosphate => Benzoate. Benzoyl phosphate + H2O <=> Benzoate + Orthophosphate (R01421, EC 3.6.1.7). Catalysed by acylphosphatase: CNQ36_28100.
* Phenol => 4-Hydroxybenzoate. 4-Hydroxybenzoate <=> Phenol + CO2 (R01238, EC 4.1.1.61). Catalysed by flavin prenyltransferase: CNQ36_20160.
* Crotonoyl-CoA => (S)-3-Hydroxybutanoyl-CoA. (S)-3-Hydroxybutanoyl-CoA <=> Crotonoyl-CoA + H2O (R03026, EC 4.2.1.17). Catalysed by enoyl-CoA hydratase: CNQ36_24895.
* Benzamide => Benzoate. Benzamide + H2O <=> Benzoate + Ammonia (R05590, EC 3.5.1.4). Catalysed by amidase: CNQ36_18995, CNQ36_20600, CNQ36_23195.
* 2-Pyrone-4,6-dicarboxylate => (1E)-4-Oxobut-1-ene-1,2,4-tricarboxylate. 2-Pyrone-4,6-dicarboxylate + H2O <=> (1E)-4-Oxobut-1-ene-1,2,4-tricarboxylate (R04277, EC 3.1.1.57). Catalysed by 2-pyrone-4,6-dicarboxylate lactonase: CNQ36_19910.

Compounds on the reference map, across all species:
Catechol; Anthranilate; Phenol; 4-Hydroxybenzoate; Benzoate; 2,3-Dihydroxybenzoate; 3,4-Dihydroxybenzoate; Benzaldehyde; Aniline; p-Benzoquinone; Benzoyl-CoA; Hydroquinone; 4-Aminobenzoate; 3-Hydroxyanthranilate; 4-Hydroxybenzaldehyde; 4-Hydroxy-3-methoxy-benzaldehyde; 4-Nitrophenol; Crotonoyl-CoA; 1,2,3-Trihydroxybenzene; (S)-3-Hydroxybutanoyl-CoA; Gallate; o-Methoxyphenol; (R)-Mandelate; (S)-Mandelate; 2-Aminophenol; alpha-Oxo-benzeneacetic acid; Phloroglucinol; 2-Maleylacetate; 4-Nitrocatechol; Anthraniloyl-CoA; 4-Hydroxyaniline; Hydroxylaminobenzene; Phenolic phosphate; Benzene-1,2,4-triol; 4-Hydroxybenzoyl-CoA; (S)-4-Hydroxymandelate; 4-Nitrophenyl phosphate; 4-Hydroxyphenylglyoxylate; 2-Pyrone-4,6-dicarboxylate; 2-Aminomuconate semialdehyde; (1E)-4-Oxobut-1-ene-1,2,4-tricarboxylate; 4-Carboxy-2-hydroxymuconate semialdehyde; 2-Amino-5-oxocyclohex-1-enecarbonyl-CoA; 3-O-Methylgallate; Benzoyl phosphate; Vanillyl alcohol; 4-Aminobenzenesulfonate; Terephthalate; Parathion; Aminoparathion; Paraoxon; Diethylthiophosphoric acid; Diethylphosphoric acid; Vanillate; 4-Carboxy-4'-sulfoazobenzene; 4-Sulfocatechol; 3-Sulfomuconate; 4-Sulfolactone; Dihydrophloroglucinol; Nitrobenzene; Nitrosobenzene; 2-Hydroxy-1,4-benzoquinone; (R)-Mandelamide; 1,4-Cyclohexanedione; Benzonitrile; Benzamide; Syringic acid; 3-Nitrophenol; 3-Hydroxyaminophenol; Aminohydroquinone; Phenylboronic acid; o-Nitrobenzoate; o-Hydroxylaminobenzoate; Cyclopropanecarboxylate; Cyclopropanecarboxyl-CoA; 3-Hydroxy-5-oxohexanoate; 3-Hydroxy-5-oxohexanoyl-CoA; Thiobenzamide; Thiobenzamide S-oxide; Thiobenzamide S,S-dioxide; 5-Carboxyvanillic acid; 4-Carboxy-2-hydroxy-6-methoxy-6-oxohexa-2,4-dienoate; 5,5'-Dehydrodivanillate; 2,2',3-Trihydroxy-3'-methoxy-5,5'-dicarboxybiphenyl; 4-[2-(5-Carboxy-2-hydroxy-3-methoxyphenyl)-2-oxoethylidene]-2-hydroxy-2-pentenedioate; 4-Aminocatechol

Name of this pathway: Aminobenzoate degradation - Streptomyces fungicidicus
KEGG pathway sfug00627
Class: Metabolism > Xenobiotics biodegradation and metabolism

Related pathways:
* Chlorocyclohexane and chlorobenzene degradation; Benzoate degradation; Tryptophan metabolism
